Phvul.001G159300 targets
Phaseolus vulgaris, PlantRegMap

Method: promoter motif matches that lie in conserved elements or pass the FunTFBS conservation filter

Targets with a functional binding site (FunTFBS) (28):
Phvul.011G087100, Phvul.009G220400, Phvul.001G108600, Phvul.008G268500, Phvul.011G063400, Phvul.002G162600, Phvul.002G015200, Phvul.002G186200, Phvul.003G129800, Phvul.003G075600, Phvul.009G013700, Phvul.003G169200, Phvul.011G143200, Phvul.009G136100, Phvul.007G135700, Phvul.007G017200, Phvul.008G082500, Phvul.008G133600, Phvul.007G014700, Phvul.001G236800, Phvul.008G156000, Phvul.010G150500, Phvul.011G106700, Phvul.002G111000, Phvul.006G097300,
Phvul.008G257700, Phvul.001G013100, Phvul.004G072000

Targets with a motif in a conserved element (193):
Phvul.001G008100, Phvul.001G025000, Phvul.001G047200, Phvul.001G047400, Phvul.001G050300, Phvul.001G092400, Phvul.001G119500, Phvul.001G140200, Phvul.001G158200, Phvul.001G165300, Phvul.001G168800, Phvul.001G192900, Phvul.001G207400, Phvul.001G212200, Phvul.001G216200, Phvul.001G231500, Phvul.001G262100, Phvul.001G262200, Phvul.001G263700, Phvul.001G266600, Phvul.002G009700, Phvul.002G011100, Phvul.002G011200, Phvul.002G012100, Phvul.002G032500,
Phvul.002G039700, Phvul.002G058700, Phvul.002G090400, Phvul.002G090600, Phvul.002G092600, Phvul.002G092800, Phvul.002G108500, Phvul.002G132500, Phvul.002G146500, Phvul.002G148900, Phvul.002G157500, Phvul.002G158700, Phvul.002G166700, Phvul.002G177300, Phvul.002G203000, Phvul.002G235300, Phvul.002G240000, Phvul.002G253800, Phvul.002G260700, Phvul.002G264100, Phvul.002G267900, Phvul.002G270600, Phvul.002G276800, Phvul.002G277500, Phvul.002G278300,
Phvul.002G299100, Phvul.002G302400, Phvul.002G330100, Phvul.002G332200, Phvul.003G017200, Phvul.003G047100, Phvul.003G047400, Phvul.003G050400, Phvul.003G065200, Phvul.003G113100, Phvul.003G129900, Phvul.003G139700, Phvul.003G140300, Phvul.003G150400, Phvul.003G155500, Phvul.003G168300, Phvul.003G168400, Phvul.003G177600, Phvul.003G194400, Phvul.003G216400, Phvul.003G224100, Phvul.003G231500, Phvul.003G235500, Phvul.003G257000, Phvul.003G258100,
Phvul.003G259100, Phvul.003G289900, Phvul.003G290200, Phvul.004G001300, Phvul.004G010700, Phvul.004G080200, Phvul.004G097800, Phvul.004G102100, Phvul.004G155900, Phvul.004G156100, Phvul.004G157400, Phvul.004G157500, Phvul.004G173600, Phvul.004G173900, Phvul.005G021500, Phvul.005G042400, Phvul.005G087100, Phvul.005G088300, Phvul.005G095300, Phvul.005G096200, Phvul.005G100800, Phvul.005G101600, Phvul.005G112600, Phvul.005G113000, Phvul.005G125800,
Phvul.005G127800, Phvul.005G158800, Phvul.005G165300, Phvul.006G012000, Phvul.006G108100, Phvul.006G109800, Phvul.006G125600, Phvul.006G130400, Phvul.006G199400, Phvul.006G199500, Phvul.006G220500, Phvul.006G220600, Phvul.007G002300, Phvul.007G005100, Phvul.007G009700, Phvul.007G063300, Phvul.007G083100, Phvul.007G091600, Phvul.007G093400, Phvul.007G111600, Phvul.007G146700, Phvul.007G149000, Phvul.007G158700, Phvul.007G168200, Phvul.007G175800,
Phvul.007G176700, Phvul.007G189900, Phvul.007G195000, Phvul.007G218700, Phvul.008G008700, Phvul.008G013800, Phvul.008G019000, Phvul.008G052500, Phvul.008G061000, Phvul.008G095100, Phvul.008G107400, Phvul.008G137500, Phvul.008G151700, Phvul.008G163100, Phvul.008G171100, Phvul.008G179700, Phvul.008G191000, Phvul.008G196000, Phvul.008G200300, Phvul.008G226100, Phvul.008G230700, Phvul.008G234300, Phvul.009G005400, Phvul.009G007700, Phvul.009G012200,
Phvul.009G032900, Phvul.009G036100, Phvul.009G054200, Phvul.009G080000, Phvul.009G090900, Phvul.009G104200, Phvul.009G105000, Phvul.009G111500, Phvul.009G130500, Phvul.009G139600, Phvul.009G143400, Phvul.009G150100, Phvul.009G194400, Phvul.009G202600, Phvul.009G209700, Phvul.010G039800, Phvul.010G049300, Phvul.010G073300, Phvul.010G075600, Phvul.010G094400, Phvul.010G094600, Phvul.010G123100, Phvul.010G133600, Phvul.010G135400, Phvul.010G138500,
Phvul.011G003900, Phvul.011G006000, Phvul.011G012500, Phvul.011G029400, Phvul.011G038000, Phvul.011G061100, Phvul.011G072700, Phvul.011G073300, Phvul.011G092900, Phvul.011G099600, Phvul.011G120900, Phvul.011G124100, Phvul.011G143400, Phvul.011G150500, Phvul.011G150600, Phvul.011G165500, Phvul.011G171100, Phvul.011G211100
